Pathway: Purine metabolism - Caproicibacterium sp. BJN0003
KEGG pathway cabj00230
Organism: Caproicibacterium sp. BJN0003
The steps and any description are KEGG's general ones. This genome's genes are matched to them by orthology.
Only part of this genome's gene assignments is listed here.
Class: Metabolism > Nucleotide metabolism

Reactions:
- 2-(Formamido)-N1-(5'-phosphoribosyl)acetamidine => Aminoimidazole ribotide. ATP + 2-(Formamido)-N1-(5'-phosphoribosyl)acetamidine <=> ADP + Orthophosphate + Aminoimidazole ribotide (R04208, EC 6.3.3.1). Catalysed by phosphoribosylformylglycinamidine cyclo-ligase: purM (OP489_06770).
